butanol and isobutanol biosynthesis (engineered) in Roseitalea porphyridii
Subsystem of Roseitalea-porphyridii (paromita98/RECONSTRUCTION-OF-GENOME-SCALE-METABOLIC-MODEL), a genome-scale metabolic model of Roseitalea porphyridii. It holds 24 reactions and 7 genes.

1. glycine:oxygen oxidoreductase (deaminating) (rxn00269_c0), EC 1.4.3.3
   H2O + O2 + Glycine → H2O2 + Glyoxalate + NH3  (cytosol)
   Genes: NZ_CP036532_1_2558661_2557510
   KEGG R00366; MetaNetX MNXR100352

2. Ethanol:NAD+ oxidoreductase (rxn00543_c0), EC 1.1.1.1
   NAD + Ethanol ⇌ H+ + NADH + Acetaldehyde  (cytosol)
   Genes: NZ_CP036532_1_1157772_1158878
   KEGG R00754; MetaNetX MNXR95725

3. (2R,3S)-3-methylmalate:NAD+ oxidoreductase (rxn00735_c0), EC 1.1.1.85
   NAD + D-erythro-3-Methylmalate → CO2 + NADH + 2-Oxobutyrate  (cytosol)
   Genes: NZ_CP036532_1_141886_142971
   KEGG R00994; MetaNetX MNXR106779

4. Glycerol:NAD+ oxidoreductase (rxn00763_c0), EC 1.1.1.1
   NAD + Glycerol ⇌ H+ + NADH + D-Glyceraldehyde  (cytosol)
   Genes: NZ_CP036532_1_1157772_1158878
   KEGG R01036; MetaNetX MNXR95709

5. Retinol:NAD+ oxidoreductase (rxn01530_c0), EC 1.1.1.105
   NAD + Retinol ⇌ H+ + NADH + Retinal  (cytosol)
   Genes: NZ_CP036532_1_1157772_1158878 or NZ_CP036532_1_3197642_3196818
   KEGG R02124; MetaNetX MNXR103439

6. Propane-1,3-diol:NAD+ 1-oxidoreductase (rxn01710_c0), EC 1.1.1.1
   H+ + NADH + Propanal ⇌ NAD + Optal  (cytosol)
   Genes: NZ_CP036532_1_1157772_1158878
   KEGG R02377; MetaNetX MNXR95727

7. Phenylethylalcohol:NAD+ oxidoreductase (rxn01902_c0), EC 1.1.1.1
   NAD + 2-phenylethanol ⇌ H+ + NADH + alpha-Tolualdehyde  (cytosol)
   Genes: NZ_CP036532_1_1157772_1158878
   KEGG R02611; MetaNetX MNXR95722

8. (3S)-3-Methyl-2-oxopentanoate carboxy-lyase (rxn02748_c0), EC 4.1.1.72
   H+ + 3MOP → CO2 + 2-Methylbutanal  (cytosol)
   KEGG R03894; MetaNetX MNXR94925

9. 4-Hydroxyphenylethanol:NAD+ oxidoreductase (rxn02996_c0), EC 1.1.1.1
   NAD + Tyrosol ⇌ H+ + NADH + 4-Hydroxyphenylacetaldehyde  (cytosol)
   Genes: NZ_CP036532_1_1157772_1158878
   KEGG R04304; MetaNetX MNXR108795

10. 3-Isopropylmalate:NAD+ oxidoreductase (rxn03062_c0), EC 1.1.1.85
   NAD + 3-Isopropylmalate ⇌ H+ + NADH + 2-isopropyl-3-oxosuccinate  (cytosol)
   Genes: NZ_CP036532_1_141886_142971
   KEGG R04426; MetaNetX MNXR100878

11. rxn03282 (rxn03282_c0), EC 1.1.1.1
   NAD + 5beta-Cholestane-3alpha,7alpha,26-triol ⇌ H+ + NADH + 3alpha,7alpha-Dihydroxy-5beta-cholestan-26-al  (cytosol)
   Genes: NZ_CP036532_1_1157772_1158878
   KEGG R04805; MetaNetX MNXR109129

12. 3,4-Dihydroxyphenylethyleneglycol:NAD+ oxidoreductase (rxn03333_c0), EC 1.1.1.1
   NAD + 3,4-Dihydroxyphenylethyleneglycol ⇌ H+ + NADH + 3,4-Dihydroxymandelaldehyde  (cytosol)
   Genes: NZ_CP036532_1_1157772_1158878
   KEGG R04880; MetaNetX MNXR94833

13. 3-Methylbutanol:NAD(P) oxidoreductase (rxn03955_c0), EC 1.1.1.1
   NAD + Isoamyl alcohol ⇌ H+ + NADH + 3-Methylbutanal  (cytosol)
   Genes: NZ_CP036532_1_1157772_1158878
   MetaNetX MNXR95720

14. D-alanine:oxygen oxidoreductase (deaminating) (rxn04092_c0), EC 1.4.3.3
   H2O + O2 + D-Alanine → Pyruvate + H2O2 + NH3  (cytosol)
   Genes: NZ_CP036532_1_2558661_2557510
   KEGG R05861; MetaNetX MNXR97134

15. pyruvate:thiamin diphosphate acetaldehydetransferase (decarboxylating) (rxn00011_c0), EC 2.2.1.6, 4.1.3.18
   H+ + Pyruvate + TPP → CO2 + 2-Hydroxyethyl-ThPP  (cytosol)
   Genes: (NZ_CP036532_1_2675862_2674126 or NZ_CP036532_1_3106745_3105153) and NZ_CP036532_1_907990_908997
   KEGG R00014; MetaNetX MNXR102428

16. 1-hydroxymethylnaphthalene:NAD+ oxidoreductase (rxn04726_c0), EC 1.1.1.1
   NAD + 1-Naphthalenemethanol ⇌ H+ + NADH + 1-Naphthaldehyde  (cytosol)
   Genes: NZ_CP036532_1_1157772_1158878
   KEGG R06917; MetaNetX MNXR110642

17. (2-naphthyl)methanol:NAD+ oxidoreductase (rxn04736_c0), EC 1.1.1.1
   NAD + (2-Naphthyl)methanol ⇌ H+ + NADH + 2-Naphthaldehyde  (cytosol)
   Genes: NZ_CP036532_1_1157772_1158878
   KEGG R06927; MetaNetX MNXR110652

18. Trichloroethanol:NAD+ oxidoreductase (rxn04908_c0), EC 1.1.1.1
   H+ + NADH + Chloral hydrate → H2O + NAD + Trichloroethanol  (cytosol)
   Genes: NZ_CP036532_1_1157772_1158878
   KEGG R07105; MetaNetX MNXR110813

19. 3-isopropylmalate dehydrogenase (rxn11245_c0), EC 1.1.1.85
   NAD + 3-Isopropylmalate → CO2 + NADH + 4MOP  (cytosol)
   Genes: NZ_CP036532_1_141886_142971
   KEGG R10052; MetaNetX MNXR113436

20. alcophosphamide:NAD+ oxidoreductase (rxn11809_c0), EC 1.1.1.1
   H+ + NADH + Aldophosphamide ⇌ NAD + Alcophosphamide  (cytosol)
   Genes: NZ_CP036532_1_1157772_1158878
   KEGG R08281; MetaNetX MNXR111836

21. 2-phenyl-1,3-propanediol monocarbamate:NAD+ oxidoreductase (rxn11834_c0), EC 1.1.1.1
   NAD + 2-Phenyl-1,3-propanediol monocarbamate ⇌ H+ + NADH + 3-Carbamoyl-2-phenylpropionaldehyde  (cytosol)
   Genes: NZ_CP036532_1_1157772_1158878
   KEGG R08306; MetaNetX MNXR111858

22. 4-hydroxy-5-phenyltetrahydro-1,3-oxazin-2-one:NAD+ oxidoreductase (rxn11838_c0), EC 1.1.1.1
   NAD + 4-Hydroxy-5-phenyltetrahydro-1,3-oxazin-2-one ⇌ H+ + NADH + 5-Phenyl-1,3-oxazinane-2,4-dione  (cytosol)
   Genes: NZ_CP036532_1_1157772_1158878
   KEGG R08310; MetaNetX MNXR111862

23. trans-3-Chloro-2-propene-1-ol:NAD+ oxidoreductase (rxn14054_c0), EC 1.1.1.1
   NAD + trans-3-Chloro-2-propene-1-ol ⇌ H+ + NADH + 3-Chloroallyl aldehyde  (cytosol)
   Genes: NZ_CP036532_1_1157772_1158878
   KEGG R05233; MetaNetX MNXR109409

24. cis-3-Chloro-2-propene-1-ol:NAD+ oxidoreductase (rxn14089_c0), EC 1.1.1.1
   NAD + cis-3-Chloro-2-propene-1-ol ⇌ H+ + NADH + cis-3-Chloroallyl aldehyde  (cytosol)
   Genes: NZ_CP036532_1_1157772_1158878
   KEGG R05234; MetaNetX MNXR109410

Genes: NZ_CP036532_1_2675862_2674126, NZ_CP036532_1_3106745_3105153, NZ_CP036532_1_907990_908997, NZ_CP036532_1_2558661_2557510, NZ_CP036532_1_1157772_1158878, NZ_CP036532_1_141886_142971, NZ_CP036532_1_3197642_3196818